Target: Slc39a1
Organism: Mus musculus (translated from human by orthology)
Evidence: text mining, prediction, high-throughput screens or automatic expansion of pathway diagrams; not curated as such by hand
Identifier: Q9QZ03
Protein name: Zinc transporter ZIP1

Text-mined or predicted regulation:
1. Transcription factors without a cited paper, each regulates transcription of Slc39a1: Arid2, Cebpz, Irf3, Sp2, Sp4, Zbtb11 [ReMap, DoRothEA confidence D]; E2f1 [ENCODE-proximal, JASPAR, ReMap, DoRothEA confidence C]; E2f4, Runx1, Spi1 [ARACNe-GTEx, PAZAR, DoRothEA confidence D]; Egr1, Ets1, Fos, Mitf, Stat1, Tfap2c [PAZAR, DoRothEA confidence D]; Foxa1 [ENCODE-proximal, PAZAR, DoRothEA confidence D]; Foxp1 [HOCOMOCO, PAZAR, DoRothEA confidence C]; Nfya, Nfyb [ENCODE-proximal, ReMap, DoRothEA confidence D]